Retinol metabolism in Pseudomonas juntendi
Subsystem of 2666183.42 (emmamglass/ProbioticsAndWomensHealth), a genome-scale metabolic model of Pseudomonas juntendi. It holds 3 reactions and 9 genes.
The model file names no subsystems; reactions are grouped by the subsystem or pathway that their identifiers have in BiGG, VMH, KEGG or MetaCyc, so a group may be only a fragment of its pathway.
The model names genes by KEGG entries, such as pfx:A7318_17605. These are probably homologs, not this organism's own genes.

1. Retinol Dehydrogenase (rxn32074_c), EC 1.1.1.1, 1.1.1.105
   Retinol + NAD <-> Retinal + NADH + H+  (cytosol)
   Genes: pfx:A7318_17605 or reh:H16_B1699 or ppg:PputGB1_1170 or bic:LMTR13_15780 or acac:EYQ97_13520 or ppt:PPS_3321 or bxe:Bxe_C1266 or rpe:RPE_2019

2. Retinol: Nadp+ Oxidoreductase (rxn33016_c), EC 1.1.1.-, 1.1.1.300
   NADP + Retinol <-> NADPH + H+ + Retinal  (cytosol)
   Genes: aqb:D1818_00370

3. rxn11894 (rxn11894_c), EC 1.1.1.-
   9-cis-Retinol + NADP <-> 9-cis-Retinal + NADPH + H+  (cytosol)
   Genes: aqb:D1818_00370

Genes: pfx:A7318_17605, reh:H16_B1699, ppg:PputGB1_1170, bic:LMTR13_15780, acac:EYQ97_13520, ppt:PPS_3321, bxe:Bxe_C1266, rpe:RPE_2019, aqb:D1818_00370